Protein export - Nitratireductor kimnyeongensis
KEGG pathway nki03060
Organism: Nitratireductor kimnyeongensis (Prokaryotes > Bacteria > Alphaproteobacteria > Nitratireductor)
Derived from the reference map by orthology, which does not show that the pathway is active here.
Only part of this genome's gene assignments is listed here.
Class: Genetic Information Processing > Folding, sorting and degradation

Genes
- ffs (KW403_09885): signal recognition particle 4.5S RNA [K01983]
- secA (KW403_04910): preprotein translocase subunit SecA [K03070; EC 7.4.2.8]
- secB (KW403_08155): preprotein translocase subunit SecB [K03071]
- secE (KW403_18025): preprotein translocase subunit SecE [K03073]
- secG (KW403_17150): preprotein translocase subunit SecG [K03075]
- secY (KW403_17855): preprotein translocase subunit SecY [K03076]
- lepB (KW403_15015): signal peptidase I [K03100; EC 3.4.21.89]
- lspA (KW403_10505): signal peptidase II [K03101; EC 3.4.23.36]
- ffh (KW403_08040): signal recognition particle subunit SRP54 [K03106; EC 3.6.5.4]
- ftsY (KW403_05665): fused signal recognition particle receptor [K03110]
- tatB (KW403_00930): sec-independent protein translocase protein TatB [K03117]
- tatC (KW403_00925): sec-independent protein translocase protein TatC [K03118]
- yajC (KW403_00895): preprotein translocase subunit YajC [K03210]
- yidC (KW403_12730): YidC/Oxa1 family membrane protein insertase [K03217]
- secDF (KW403_00890): SecD/SecF fusion protein [K12257]
